Tricarboxylic acid cycle in Primorskyibacter sedentarius

Class: Carbohydrate metabolism. Proteins placed by automatic annotation (unreviewed entries).

Sub-pathway: isocitrate from oxaloacetate
Step 1 of 2: citrate synthase (unknown stereospecificity) (EC 2.3.3.16); citrate (Si)-synthase (EC 2.3.3.1). Genes: EDD52_10783 (A0A4R3JEZ4), EDD52_102328 (A0A4R3JMP1)
  oxaloacetate + acetyl-CoA + H2O = citrate + CoA + H(+) [RHEA:16845]
Step 2 of 2: aconitate hydratase (EC 4.2.1.3). Genes: EDD52_11761 (A0A4R3J2A7)
  citrate = D-threo-isocitrate [RHEA:10336]
Step 2 of 2: aconitate hydratase (EC 4.2.1.3); 2-methylisocitrate dehydratase (EC 4.2.1.99). Genes: EDD52_10639 (A0A4R3JD94)
  citrate = D-threo-isocitrate [RHEA:10336]
  (2S,3R)-3-hydroxybutane-1,2,3-tricarboxylate = 2-methyl-cis-aconitate + H2O [RHEA:17941]

Sub-pathway: succinate from succinyl-CoA (ligase route)
Step 1 of 1: succinate--CoA ligase (ADP-forming) (EC 6.2.1.5); succinate--CoA ligase (GDP-forming) (EC 6.2.1.4). Genes: sucD (EDD52_11625, A0A4R3J458)
  succinate + ATP + CoA = succinyl-CoA + ADP + phosphate [RHEA:17661]
  GTP + succinate + CoA = succinyl-CoA + GDP + phosphate [RHEA:22120]
Step 1 of 1: succinate--CoA ligase (ADP-forming) (EC 6.2.1.5); succinate--CoA ligase (GDP-forming) (EC 6.2.1.4); malate--CoA ligase (EC 6.2.1.9). Genes: sucC (EDD52_11627, A0A4R3J3X6)
  succinate + ATP + CoA = succinyl-CoA + ADP + phosphate [RHEA:17661]
  GTP + succinate + CoA = succinyl-CoA + GDP + phosphate [RHEA:22120]
  (S)-malate + ATP + CoA = (S)-malyl-CoA + ADP + phosphate [RHEA:26193]

Sub-pathway: fumarate from succinate (eukaryal route)
Step 1 of 1: succinate dehydrogenase (EC 1.3.5.1). Genes: EDD52_11639 (A0A4R3J2J7), EDD52_11637 (A0A4R3J3Y7)
  a quinone + succinate = fumarate + a quinol [RHEA:40523]

Sub-pathway: (S)-malate from fumarate
Step 1 of 1: fumarate hydratase (EC 4.2.1.2). Genes: fumC (EDD52_10731, A0A4R3JBB1)
  (S)-malate = fumarate + H2O [RHEA:12460]

Not placed at a step:
Other members. Genes: EDD52_11636 (A0A4R3J5D3)
